UDP-N-acetyl-alpha-D-glucosamine biosynthesis in Notoacmeibacter ruber

Class: Nucleotide-sugar biosynthesis. Proteins placed by automatic annotation (unreviewed entries).

Sub-pathway: UDP-N-acetyl-alpha-D-glucosamine from N-acetyl-alpha-D-glucosamine 1-phosphate
Step 1 of 1: UDP-N-acetylglucosamine diphosphorylase (EC 2.7.7.23); glucosamine-1-phosphate N-acetyltransferase (EC 2.3.1.157). Genes: glmU (D8780_06145, A0A3L7JBJ0)
  N-acetyl-alpha-D-glucosamine 1-phosphate + UTP + H(+) = UDP-N-acetyl-alpha-D-glucosamine + diphosphate [RHEA:13509]
  alpha-D-glucosamine 1-phosphate + acetyl-CoA = N-acetyl-alpha-D-glucosamine 1-phosphate + CoA + H(+) [RHEA:13725]
